Clusters of the STRING functional association network
Organism: Arachis hypogaea

Type II CAAX prenyl endopeptidase Rce1-like, and ABC-transporter, N-terminal domain: Ahy_B09g095285, Ahy_B07g086895, Ahy_B06g085521, Ahy_B03g062323, Ahy_B03g063422, Ahy_B03g066857, Ahy_A10g049064, Ahy_A06g030357, Ahy_A03g010658
Mostly uncharacterized, incl. Heme transmembrane transport, and Suppression of apoptosis: Ahy_B09g096260, Ahy_B09g096536, Ahy_B04g070438, Ahy_B04g073721, Ahy_B03g067645, Ahy_B02g058677, Ahy_A09g044980, Ahy_A07g031539, Ahy_A06g029669, Ahy_A04g018066, Ahy_A03g010278, Ahy_A02g008101
Mixed, incl. Heme transmembrane transport, and Suppression of apoptosis: Ahy_B09g096260, Ahy_B09g096536, Ahy_B04g073721, Ahy_B02g058677, Ahy_A09g044980, Ahy_A07g031539, Ahy_A03g010278
Methyl jasmonate esterase activity, and Glycosyl hydrolase family 1: A0A444WU67, Ahy_B08g091215, Ahy_B02g057375, Ahy_A10g049513, Ahy_A10g049523, Ahy_A10g049549, Ahy_A04g017283, Ahy_A02g005920
Mixed, incl. Pigment accumulation in tissues, and AIP/AIPL1/TTC9: Ahy_B10g104055, Ahy_B10g104772, Ahy_B10g105481, Ahy_B06g079811, Ahy_B06g081891, Ahy_B06g085305, Ahy_B06g085785, Ahy_B01g051849, Ahy_A10g047691, Ahy_A10g048822, Ahy_A06g026211, Ahy_A06g027817, Ahy_A06g028624, Ahy_A06g030172, Ahy_A06g030656, Ahy_A01g004399
Type 1 protein exporter, and Modified RING finger domain: Ahy_B10g105481, Ahy_B06g085785, Ahy_B01g051849, Ahy_A10g047691, Ahy_A06g030656, Ahy_A01g004399
AIP/AIPL1/TTC9, and Pigment accumulation in tissues: Ahy_B06g081891, Ahy_A10g048822, Ahy_A06g026211, Ahy_A06g027817, Ahy_A06g028624, Ahy_A06g030172
Osmosensor activity, and ABC transporter A: A0A444WUH8, Ahy_B08g092584, Ahy_B06g080268, Ahy_B06g084699, Ahy_A06g026787, Ahy_A01g003956
CSC1/OSCA1-like, N-terminal transmembrane domain, and Citrate transmembrane transporter activity: Ahy_B10g106296, Ahy_B09g099939, Ahy_B08g091119, Ahy_A10g046969, Ahy_A02g004919
Mixed, incl. Receptor-like protein RLP12/44/30/35, and Leucine-rich repeats, typical (most populated) subfamily: Ahy_B08g090765, Ahy_B08g093726, Ahy_B04g073214, Ahy_A09g045699, Ahy_A05g025747
Mixed, incl. CNNM, transmembrane domain, and Host cell: Ahy_B10g100724, Ahy_B10g100866, Ahy_B10g101427, Ahy_B10g104496, Ahy_B09g095469, Ahy_B09g100271, Ahy_B08g090822, Ahy_B07g087152, Ahy_B07g088751, Ahy_B06g082400, Ahy_B06g085551, Ahy_B05g073895, Ahy_B05g075644, Ahy_B03g064534, Ahy_B01g055151, Ahy_A10g050834, Ahy_A10g051232, Ahy_A09g042525, Ahy_A08g037492, Ahy_A07g031213, Ahy_A07g032569, Ahy_A07g034457, Ahy_A06g030395, Ahy_A05g021907, Ahy_A03g011762, Ahy_A02g005788, Ahy_A02g009935, Ahy_A01g000398
Ion transporter-like, CBS domain, and Host cell: Ahy_B10g101427, Ahy_B10g104496, Ahy_B09g095469, Ahy_B09g100271, Ahy_B07g087152, Ahy_B07g088751, Ahy_B06g082400, Ahy_B01g055151, Ahy_A10g050834, Ahy_A09g042525, Ahy_A07g031213, Ahy_A07g032569, Ahy_A07g034457, Ahy_A05g021907, Ahy_A03g011762, Ahy_A02g005788, Ahy_A02g009935
Ion transporter-like, CBS domain, and Host cell: Ahy_B10g104496, Ahy_B09g095469, Ahy_B09g100271, Ahy_B07g088751, Ahy_B01g055151, Ahy_A09g042525, Ahy_A07g031213, Ahy_A07g034457, Ahy_A05g021907, Ahy_A02g005788, Ahy_A02g009935
Host cell, and Ion transporter-like, CBS domain: Ahy_B09g095469, Ahy_B01g055151, Ahy_A07g031213, Ahy_A07g034457, Ahy_A05g021907, Ahy_A02g009935
Ancient conserved domain protein family, and Transport of nucleotide sugars: Ahy_B10g100724, Ahy_B10g100866, Ahy_B08g090822, Ahy_B06g085551, Ahy_B05g073895, Ahy_B05g075644, Ahy_B03g064534, Ahy_A10g051232, Ahy_A08g037492, Ahy_A06g030395, Ahy_A01g000398
Mixed, incl. Sulfite exporter TauE/SafE, and Ancient conserved domain protein family: Ahy_B10g100866, Ahy_B05g075644, Ahy_B03g064534, Ahy_A10g051232, Ahy_A06g030395
tRNA 5-leader removal, and Xenobiotic export from cell: A0A444WP23, A0A444WQB5, Ahy_B10g104298, Ahy_B08g094450, Ahy_B07g086719, Ahy_B06g084195, Ahy_B05g073930, Ahy_B05g074071, Ahy_B05g074427, Ahy_B05g074713, Ahy_B05g075935, Ahy_B04g069165, Ahy_B04g069141, Ahy_B04g069155, Ahy_B04g069988, Ahy_B04g070258, Ahy_B04g072291, Ahy_B03g062408, Ahy_B03g062372, Ahy_B03g062410, Ahy_B03g063587, Ahy_B03g066007, Ahy_B02g060107, Ahy_B02g061358, Ahy_B01g054050, Ahy_A10g048598, Ahy_A09g044714, Ahy_A09g046191, Ahy_A08g037688, Ahy_A08g038475, Ahy_A08g039475, Ahy_A07g032870, Ahy_A07g033015, Ahy_A07g034733, Ahy_A07g037315, Ahy_A06g026196, Ahy_A06g028928, Ahy_A06g029195, Ahy_A05g021930, Ahy_A05g021932, Ahy_A05g021933, Ahy_A05g022494, Ahy_A05g023567, Ahy_A05g023570, Ahy_A05g025174, Ahy_A04g017145, Ahy_A04g019007, Ahy_A03g012054, Ahy_A03g014396, Ahy_A03g014427, Ahy_A03g014441, Ahy_A03g014506, Ahy_A03g015514, Ahy_A02g006571, Ahy_A02g007042, Ahy_A02g009349, Ahy_A01g002695
Mixed, incl. tRNA 5-leader removal, and Ribonuclease P complex: A0A444WP23, A0A444WQB5, Ahy_B10g104298, Ahy_B08g094450, Ahy_B07g086719, Ahy_B06g084195, Ahy_B05g073930, Ahy_B05g075935, Ahy_B04g069165, Ahy_B04g069988, Ahy_B04g072291, Ahy_B03g062410, Ahy_B03g063587, Ahy_B03g066007, Ahy_B02g060107, Ahy_B02g061358, Ahy_A10g048598, Ahy_A09g044714, Ahy_A08g037688, Ahy_A08g039475, Ahy_A07g033015, Ahy_A07g034733, Ahy_A07g037315, Ahy_A06g026196, Ahy_A06g029195, Ahy_A05g021932, Ahy_A05g022494, Ahy_A05g023570, Ahy_A04g019007, Ahy_A03g012054, Ahy_A03g014396, Ahy_A03g014427, Ahy_A03g014441, Ahy_A03g015514, Ahy_A02g006571, Ahy_A02g007042, Ahy_A02g009349
tRNA 5-leader removal, and Ribonuclease P complex: A0A444WP23, A0A444WQB5, Ahy_B10g104298, Ahy_B08g094450, Ahy_B07g086719, Ahy_B06g084195, Ahy_B05g075935, Ahy_B04g069988, Ahy_B04g072291, Ahy_B03g063587, Ahy_B03g066007, Ahy_B02g060107, Ahy_B02g061358, Ahy_A10g048598, Ahy_A09g044714, Ahy_A08g037688, Ahy_A08g039475, Ahy_A07g033015, Ahy_A07g034733, Ahy_A07g037315, Ahy_A06g026196, Ahy_A06g029195, Ahy_A05g022494, Ahy_A04g019007, Ahy_A03g012054, Ahy_A03g014396, Ahy_A03g014427, Ahy_A03g014441, Ahy_A03g015514, Ahy_A02g006571, Ahy_A02g007042, Ahy_A02g009349
Ribonuclease P activity, and RNase P subunit p30: A0A444WP23, Ahy_B10g104298, Ahy_B08g094450, Ahy_B07g086719, Ahy_B06g084195, Ahy_B05g075935, Ahy_B04g069988, Ahy_B03g063587, Ahy_B03g066007, Ahy_B02g060107, Ahy_A09g044714, Ahy_A08g039475, Ahy_A07g037315, Ahy_A06g026196, Ahy_A06g029195, Ahy_A05g022494, Ahy_A03g012054, Ahy_A03g014396, Ahy_A03g015514
Ribonuclease P complex, and RNase P subunit p30: A0A444WP23, Ahy_B10g104298, Ahy_B07g086719, Ahy_B06g084195, Ahy_B05g075935, Ahy_B04g069988, Ahy_B03g063587, Ahy_B02g060107, Ahy_A09g044714, Ahy_A06g026196, Ahy_A06g029195, Ahy_A05g022494, Ahy_A03g015514
Ribonuclease P complex, and RNase P subunit p30: A0A444WP23, Ahy_B10g104298, Ahy_B06g084195, Ahy_B04g069988, Ahy_B02g060107, Ahy_A09g044714, Ahy_A06g026196, Ahy_A05g022494
Protein-only RNase P, C-terminal: Ahy_B08g094450, Ahy_B03g066007, Ahy_A08g039475, Ahy_A07g037315, Ahy_A03g014396
tRNA 5-leader removal, and Protein kish: A0A444WQB5, Ahy_B04g072291, Ahy_B02g061358, Ahy_A10g048598, Ahy_A08g037688, Ahy_A07g034733, Ahy_A04g019007, Ahy_A03g014427, Ahy_A02g006571, Ahy_A02g009349
Multidrug and toxic compound extrusion family, eukaryotic: Ahy_B05g074071, Ahy_B05g074713, Ahy_B04g069141, Ahy_B04g069155, Ahy_B04g070258, Ahy_B03g062408, Ahy_B01g054050, Ahy_A09g046191, Ahy_A08g038475, Ahy_A07g032870, Ahy_A06g028928, Ahy_A05g021930, Ahy_A05g021933, Ahy_A05g023567, Ahy_A04g017145, Ahy_A03g014506, Ahy_A01g002695
Multidrug and toxic compound extrusion family, eukaryotic: Ahy_B05g074071, Ahy_B04g069155, Ahy_B01g054050, Ahy_A08g038475, Ahy_A07g032870
Multidrug and toxic compound extrusion family, eukaryotic: Ahy_B05g074713, Ahy_B04g070258, Ahy_A09g046191, Ahy_A05g021930, Ahy_A05g023567
MatE, and ABC transporter: A0A444WQ21, Ahy_B09g096671, Ahy_B09g097618, Ahy_B08g089303, Ahy_B08g092572, Ahy_B07g086629, Ahy_B06g083841, Ahy_B05g073929, Ahy_B05g073931, Ahy_B04g070895, Ahy_B04g071164, Ahy_B03g062421, Ahy_B03g067125, Ahy_B03g068046, Ahy_B02g061359, Ahy_B02g061519, Ahy_B02g061521, Ahy_B01g053590, Ahy_B01g055660, Ahy_A09g044535, Ahy_A08g038637, Ahy_A08g040285, Ahy_A07g031441, Ahy_A07g033321, Ahy_A07g036714, Ahy_A06g028907, Ahy_A05g021757, Ahy_A05g023292, Ahy_A04g019006, Ahy_A03g016340, Ahy_A02g006461, Ahy_A02g006570, Ahy_A01g000994
MatE, and ABC transporter: A0A444WQ21, Ahy_B09g096671, Ahy_B09g097618, Ahy_B08g089303, Ahy_B08g092572, Ahy_B07g086629, Ahy_B05g073929, Ahy_B05g073931, Ahy_B04g070895, Ahy_B04g071164, Ahy_B03g062421, Ahy_B03g067125, Ahy_B03g068046, Ahy_B02g061359, Ahy_B02g061519, Ahy_B02g061521, Ahy_B01g053590, Ahy_B01g055660, Ahy_A09g044535, Ahy_A08g038637, Ahy_A08g040285, Ahy_A05g021757, Ahy_A04g019006, Ahy_A03g016340, Ahy_A02g006461, Ahy_A02g006570, Ahy_A01g000994
Multi antimicrobial extrusion protein DinF-like, and Multidrug and toxic compound extrusion family, eukaryotic: A0A444WQ21, Ahy_B08g092572, Ahy_B07g086629, Ahy_B05g073929, Ahy_B04g071164, Ahy_B03g062421, Ahy_B03g068046, Ahy_B02g061359, Ahy_B02g061519, Ahy_B02g061521, Ahy_B01g055660, Ahy_A08g040285, Ahy_A05g021757, Ahy_A04g019006, Ahy_A03g016340, Ahy_A02g006461, Ahy_A02g006570, Ahy_A01g000994
Multi antimicrobial extrusion protein DinF-like, and Multidrug and toxic compound extrusion family, eukaryotic: Ahy_B03g062421, Ahy_B03g068046, Ahy_B02g061359, Ahy_B02g061519, Ahy_B02g061521, Ahy_B01g055660, Ahy_A08g040285, Ahy_A05g021757, Ahy_A04g019006, Ahy_A03g016340, Ahy_A02g006461, Ahy_A02g006570, Ahy_A01g000994
Multi antimicrobial extrusion protein DinF-like, and Multidrug and toxic compound extrusion family, eukaryotic: Ahy_B03g068046, Ahy_B02g061359, Ahy_B02g061521, Ahy_A05g021757, Ahy_A03g016340, Ahy_A02g006461
ABC transporter, and ABC transporters in lipid homeostasis: Ahy_B09g096671, Ahy_B08g089303, Ahy_B04g070895, Ahy_B01g053590, Ahy_A09g044535
Lipase-like, and Multidrug and toxic compound extrusion family, eukaryotic: Ahy_B09g100214, Ahy_B04g069429, Ahy_B03g064765, Ahy_A04g021231, Ahy_A03g013113, Ahy_A01g002612
Citrate transmembrane transporter activity, and UPF0014 family: FRDL1, A0A444WUQ9, Ahy_B09g094538, Ahy_B09g094613, Ahy_B09g099950, Ahy_B08g089798, Ahy_B08g091118, Ahy_B07g088183, Ahy_B06g082123, Ahy_B03g068304, Ahy_B02g060298, Ahy_A09g041527, Ahy_A08g039122, Ahy_A08g040371, Ahy_A08g040370, Ahy_A08g040646, Ahy_A08g041056, Ahy_A06g026055, Ahy_A05g021737, Ahy_A02g007739
Citrate transmembrane transporter activity, and UPF0014 family: FRDL1, Ahy_B09g094538, Ahy_B09g094613, Ahy_B09g099950, Ahy_B08g091118, Ahy_B07g088183, Ahy_B06g082123, Ahy_B02g060298, Ahy_A09g041527, Ahy_A08g039122, Ahy_A08g040371, Ahy_A08g040370, Ahy_A08g041056, Ahy_A06g026055, Ahy_A05g021737
Mixed, incl. UPF0014 family, and Protein SENSITIVE TO PROTON RHIZOTOXICITY 1/2: Ahy_B09g094538, Ahy_B09g094613, Ahy_B09g099950, Ahy_B06g082123, Ahy_B02g060298, Ahy_A09g041527, Ahy_A08g039122, Ahy_A08g041056, Ahy_A06g026055, Ahy_A05g021737
Mixed, incl. UPF0014 family, and Stem cell fate commitment: Ahy_B09g094538, Ahy_B09g099950, Ahy_B06g082123, Ahy_A08g041056, Ahy_A05g021737
Mixed, incl. Polyketide metabolic process, and Anther wall tapetum development: Ahy_B09g100224, Ahy_B07g088847, Ahy_B05g076225, Ahy_B05g077465, Ahy_B05g078360, Ahy_B03g062783, Ahy_B03g063963, Ahy_B01g052030, Ahy_B01g051970, Ahy_B01g052813, Ahy_A10g047761, Ahy_A09g042468, Ahy_A08g040167, Ahy_A07g031115, Ahy_A07g031138, Ahy_A05g024283, Ahy_A03g011734, Ahy_A01g004511, Ahy_A01g004560
Mixed, incl. Anther wall tapetum development, and Polyketide metabolic process: Ahy_B09g100224, Ahy_B05g076225, Ahy_B05g077465, Ahy_B03g063963, Ahy_B01g051970, Ahy_A10g047761, Ahy_A09g042468, Ahy_A07g031115, Ahy_A05g024283, Ahy_A03g011734, Ahy_A01g004511
